Glyoxylate and dicarboxylate metabolism - Thauera humireducens Piv1
KEGG pathway thau00630
Organism: Thauera humireducens Piv1 (Prokaryotes > Bacteria > Betaproteobacteria > Thauera)
The steps and any description are KEGG's general ones. This genome's genes are matched to them by orthology.
Class: Metabolism > Carbohydrate metabolism

Glyoxylate cycle (module M00012, complete in this genome)
1. Acetyl-CoA + Oxaloacetate <=> Citrate. Citrate + CoA <=> Acetyl-CoA + H2O + Oxaloacetate (R00351, EC 2.3.3.1). Catalysed by citrate synthase: gltA (C4PIVTH_3344).
2. Citrate <=> cis-Aconitate. Citrate <=> cis-Aconitate + H2O (R01325, EC 4.2.1.3). Catalysed by aconitate hydratase 2 / 2-methylisocitrate dehydratase: acnB (C4PIVTH_3323).
3. cis-Aconitate <=> Isocitrate. Isocitrate <=> cis-Aconitate + H2O (R01900, EC 4.2.1.3). Catalysed by aconitate hydratase 2 / 2-methylisocitrate dehydratase: acnB.
4. Isocitrate => Glyoxylate. Isocitrate <=> Succinate + Glyoxylate (R00479, EC 4.1.3.1). Catalysed by isocitrate/methylisocitrate lyase: aceA (C4PIVTH_0317).
5. Acetyl-CoA + Glyoxylate <=> (S)-Malate. (S)-Malate + CoA <=> Acetyl-CoA + H2O + Glyoxylate (R00472, EC 2.3.3.9). Catalysed by malate synthase: glcB (C4PIVTH_4136).
6. (S)-Malate <=> Oxaloacetate. (S)-Malate + NAD+ <=> Oxaloacetate + NADH + H+ (R00342, EC 1.1.1.37). Catalysed by malate dehydrogenase: mdh (C4PIVTH_3337).

Propanoyl-CoA metabolism, propanoyl-CoA => succinyl-CoA (module M00741, partly present)
1. Propanoyl-CoA => (S)-Methylmalonyl-CoA. ATP + Propanoyl-CoA + HCO3- <=> ADP + Orthophosphate + (S)-Methylmalonyl-CoA (R01859, EC 6.4.1.3). Catalysed by propionyl-CoA carboxylase alpha subunit: pccA (C4PIVTH_1950); propionyl-CoA carboxylase beta subunit: pccB (C4PIVTH_1949).
2. (S)-Methylmalonyl-CoA => (R)-Methylmalonyl-CoA. Reaction R02765. No gene is listed for this step.
3. (R)-Methylmalonyl-CoA <=> Succinyl-CoA (R00833, EC 5.4.99.2). Catalysed by methylmalonyl-CoA mutase: scpA (C4PIVTH_1947).

Further reactions
Acetyl-CoA => Acetoacetyl-CoA. 2 Acetyl-CoA <=> CoA + Acetoacetyl-CoA (R00238, EC 2.3.1.9). Catalysed by acetyl-CoA C-acetyltransferase: pcaF (C4PIVTH_0751), atoB (C4PIVTH_0889), bktB (C4PIVTH_3454).
Acetoacetyl-CoA => (R)-3-Hydroxybutanoyl-CoA. (R)-3-Hydroxybutanoyl-CoA + NADP+ <=> Acetoacetyl-CoA + NADPH + H+ (R01977, EC 1.1.1.36). Catalysed by acetoacetyl-CoA reductase: fabG (C4PIVTH_0202), fabG (C4PIVTH_0203).
(R)-3-Hydroxybutanoyl-CoA => Crotonoyl-CoA. (R)-3-Hydroxybutanoyl-CoA <=> Crotonoyl-CoA + H2O (R03027, EC 4.2.1.55). Catalysed by 3-hydroxybutyryl-CoA dehydratase: phaJ (C4PIVTH_2251).
D-Ribulose 1,5-bisphosphate => 2-Phosphoglycolate + 3-Phospho-D-glycerate. D-Ribulose 1,5-bisphosphate + Oxygen <=> 3-Phospho-D-glycerate + 2-Phosphoglycolate (R03140, EC 4.1.1.39). Catalysed by ribulose-bisphosphate carboxylase large chain: cbbL (C4PIVTH_2378); ribulose-bisphosphate carboxylase small chain: cbbS (C4PIVTH_2377).
2-Phosphoglycolate => Glycolate. 2-Phosphoglycolate + H2O <=> Glycolate + Orthophosphate (R01334, EC 3.1.3.18). Catalysed by phosphoglycolate phosphatase: C4PIVTH_0574, C4PIVTH_1875, C4PIVTH_3969.
Glycolate + Oxygen <=> Glyoxylate + Hydrogen peroxide (R00475, EC 1.1.3.15). Catalysed by glycolate dehydrogenase FAD-linked subunit: glcD (C4PIVTH_3583); glycolate dehydrogenase FAD-binding subunit: glcE (C4PIVTH_3584); glycolate dehydrogenase iron-sulfur subunit: glcF (C4PIVTH_3585).
Glyoxylate + L-Glutamate => 2-Oxoglutarate + Glycine. Glycine + 2-Oxoglutarate <=> Glyoxylate + L-Glutamate (R00372, EC 2.6.1.-). Catalysed by 2-aminoadipate transaminase: C4PIVTH_3819.
Glyoxylate => Glycine. L-Alanine + Glyoxylate <=> Pyruvate + Glycine (R00369, EC 2.6.1.-). Catalysed by 2-aminoadipate transaminase: C4PIVTH_3819.
Glycine => L-Serine. 5,10-Methylenetetrahydrofolate + Glycine + H2O <=> Tetrahydrofolate + L-Serine (R00945, EC 2.1.2.1). Catalysed by glycine hydroxymethyltransferase: glyA (C4PIVTH_2425).
Hydroxypyruvate => D-Glycerate. D-Glycerate + NAD+ <=> Hydroxypyruvate + NADH + H+ (R01388, EC 1.1.1.29). Catalysed by glycerate dehydrogenase: hprA (C4PIVTH_1008).
Glycine => Ammonia. Glycine + Tetrahydrofolate + NAD+ <=> 5,10-Methylenetetrahydrofolate + Ammonia + CO2 + NADH + H+ (R01221, EC 1.4.1.27). Catalysed by glycine cleavage system P protein (glycine dehydrogenase): gcvP (C4PIVTH_4075); dihydrolipoyl dehydrogenase: lpd (C4PIVTH_0030), C4PIVTH_2624, odhL (C4PIVTH_3347); glycine cleavage system T protein (aminomethyltransferase): gcvT (C4PIVTH_4073); glycine cleavage system H protein: gcvH (C4PIVTH_4074).
Glyoxylate => 2-Hydroxy-3-oxopropanoate. 2 Glyoxylate <=> 2-Hydroxy-3-oxopropanoate + CO2 (R00013, EC 4.1.1.47). Catalysed by tartronate-semialdehyde synthase: gcl (C4PIVTH_4212).
Formate <=> CO2. Formate + NAD+ <=> H+ + CO2 + NADH (R00519, EC 1.17.1.9). Catalysed by formate dehydrogenase major subunit: C4PIVTH_1095, C4PIVTH_1760, C4PIVTH_4137; formate dehydrogenase iron-sulfur subunit: C4PIVTH_1094, fdhB (C4PIVTH_1761); formate dehydrogenase subunit delta: C4PIVTH_1097; formate dehydrogenase subunit gamma: C4PIVTH_1093, C4PIVTH_1763; formate dehydrogenase beta subunit: C4PIVTH_4138.
Glycolate => Glyoxylate. Glycolate + Acceptor <=> Glyoxylate + Reduced acceptor (R00476, EC 1.1.99.14). Catalysed by glycolate dehydrogenase FAD-linked subunit: glcD; glycolate dehydrogenase FAD-binding subunit: glcE; glycolate dehydrogenase iron-sulfur subunit: glcF.
Glycolate <=> Glyoxylate. Glycolate + NAD+ <=> Glyoxylate + NADH + H+ (R00717, EC 1.1.1.29). Catalysed by glycerate dehydrogenase: hprA.
L-Glutamate => L-Glutamine. ATP + L-Glutamate + Ammonia <=> ADP + Orthophosphate + L-Glutamine (R00253, EC 6.3.1.2). Catalysed by glutamine synthetase: glnA (C4PIVTH_1831).
Hydroxypyruvate <=> 2-Hydroxy-3-oxopropanoate (R01394, EC 5.3.1.22). Catalysed by hydroxypyruvate isomerase: hyi (C4PIVTH_4213).
D-Glycerate <=> 2-Hydroxy-3-oxopropanoate. D-Glycerate + NAD+ <=> 2-Hydroxy-3-oxopropanoate + NADH + H+ (R01745, EC 1.1.1.60). Catalysed by 2-hydroxy-3-oxopropionate reductase: glxR (C4PIVTH_1358), glxR (C4PIVTH_2041), garR (C4PIVTH_2042), glxR (C4PIVTH_4214).
D-Glycerate <=> 2-Hydroxy-3-oxopropanoate. D-Glycerate + NADP+ <=> 2-Hydroxy-3-oxopropanoate + NADPH + H+ (R01747, EC 1.1.1.60). Catalysed by 2-hydroxy-3-oxopropionate reductase: glxR, garR.
D-Glycerate => 2-Phospho-D-glycerate. D-Glycerate + ATP <=> 2-Phospho-D-glycerate + ADP (R08572, EC 2.7.1.165). Catalysed by glycerate 2-kinase: garK (C4PIVTH_1349); glycerate 2-kinase: ttuD (C4PIVTH_4216).
Acetate => Acetyl-CoA. ATP + Acetate + CoA <=> AMP + Diphosphate + Acetyl-CoA (R00235, EC 6.2.1.1). Catalysed by acetyl-CoA synthetase: C4PIVTH_0398, C4PIVTH_0417, acs (C4PIVTH_3460), C4PIVTH_4364.
N-Formylderivatives => Formate. Formamide + H2O <=> Formate + Ammonia (R00524, EC 3.5.1.49). Catalysed by formamidase: fmdA (C4PIVTH_0991).
N-Formylderivatives => Formate. 10-Formyltetrahydrofolate + H2O <=> Formate + Tetrahydrofolate (R00944, EC 3.5.1.10). Catalysed by formyltetrahydrofolate deformylase: purU (C4PIVTH_1074).
meso-Tartaric acid <=> 2-Hydroxy-3-oxosuccinate. meso-Tartaric acid + NAD+ <=> 2-Hydroxy-3-oxosuccinate + NADH + H+ (R02545, EC 1.1.1.93). Catalysed by tartrate dehydrogenase/decarboxylase / D-malate dehydrogenase: dmlA (C4PIVTH_2723).
(R,R)-Tartaric acid <=> 2-Hydroxy-3-oxosuccinate. (R,R)-Tartaric acid + NAD+ <=> 2-Hydroxy-3-oxosuccinate + NADH + H+ (R06180, EC 1.1.1.93). Catalysed by tartrate dehydrogenase/decarboxylase / D-malate dehydrogenase: dmlA.

Compounds on the reference map, across all species
Oxygen; CO2; Ammonia; Pyruvate; Acetyl-CoA; L-Glutamate; 2-Oxoglutarate; Hydrogen peroxide; Acetate; Oxaloacetate; Glycine; Succinate; Glyoxylate; Formate; L-Glutamine; L-Serine; Succinyl-CoA; Propanoyl-CoA; Glycerone phosphate; Butanoyl-CoA; (S)-Malate; Citrate; Glycolate; Hydroxypyruvate; 3-Phospho-D-glycerate; Oxalate; D-Glycerate; Glycolaldehyde; Isocitrate; Oxalyl-CoA; Acetoacetyl-CoA; cis-Aconitate; meso-Tartaric acid; 2-Phospho-D-glycerate; (S)-Methylmalonyl-CoA; Formyl-CoA; Crotonoyl-CoA; Pentanoyl-CoA; (R,R)-Tartaric acid; Dihydroxyfumarate; 2-Phosphoglycolate; 4-Hydroxy-2-oxoglutarate; 2-Hydroxy-3-oxopropanoate; D-Ribulose 1,5-bisphosphate; (R)-Methylmalonyl-CoA; Ethylene glycol; Mesaconate; 3-Ethylmalate; 3-Oxalomalate; 3-Propylmalate; Formyl phosphate; 2-Hydroxy-3-oxoadipate; 2-Hydroxy-3-oxosuccinate; trans-2,3-Epoxysuccinate; (R)-3-Hydroxybutanoyl-CoA; L-threo-3-Methylaspartate; L-Malyl-CoA; L-erythro-3-Methylmalyl-CoA; 2-Methylfumaryl-CoA; N-Formylderivatives; (2S)-Ethylmalonyl-CoA; (2S)-Methylsuccinyl-CoA; (2R)-Ethylmalonyl-CoA; D-Ribulose 1-phosphate

Modules complete in this genome
Glyoxylate cycle (M00012)
Glycine cleavage system (M00621)

Related pathways
Glycolysis / Gluconeogenesis; Citrate cycle (TCA cycle); Pentose phosphate pathway; Ascorbate and aldarate metabolism; Fatty acid degradation; Purine metabolism; Alanine, aspartate and glutamate metabolism; Glycine, serine and threonine metabolism; Pyruvate metabolism; Carbon fixation by Calvin cycle; Vitamin B6 metabolism; Nitrogen metabolism
